UDP-4-deoxy-4-formamido-beta-L-arabinose biosynthesis in [Enterobacter] lignolyticus SCF1

Class: Nucleotide-sugar biosynthesis. Proteins placed by automatic annotation (unreviewed entries).

Sub-pathway: UDP-4-deoxy-4-formamido-beta-L-arabinose from UDP-alpha-D-glucuronate
Step 1 of 3: UDP-glucuronic acid oxidase (UDP-4-keto-hexauronic acid decarboxylating) (EC 1.1.1.305); UDP-4-amino-4-deoxy-L-arabinose formyltransferase (EC 2.1.2.13). Genes: arnA (Entcl_0249, E3GA80)
  UDP-alpha-D-glucuronate + NAD(+) = UDP-beta-L-threo-pentopyranos-4-ulose + CO2 + NADH [RHEA:24702]
  UDP-4-amino-4-deoxy-beta-L-arabinose + (6R)-10-formyltetrahydrofolate = UDP-4-deoxy-4-formamido-beta-L-arabinose + (6S)-5,6,7,8-tetrahydrofolate + H(+) [RHEA:24706]
Step 2 of 3: UDP-4-amino-4-deoxy-L-arabinose aminotransferase (EC 2.6.1.87). Genes: arnB (Entcl_0247, E3GA78)
  UDP-4-amino-4-deoxy-beta-L-arabinose + 2-oxoglutarate = UDP-beta-L-threo-pentopyranos-4-ulose + L-glutamate [RHEA:24710]
